A KEGG organism pathway
Organism: Pandoraea thiooxydans (Prokaryotes > Bacteria > Betaproteobacteria > Pandoraea)
Projected from a reference pathway through KEGG orthologs, so not all of it need apply to this organism.

[Reactions]
Succinate + Quinone => Fumarate + Hydroquinone. Quinone + Succinate <=> Hydroquinone + Fumarate (R02164, EC 1.3.5.1). Catalysed by succinate dehydrogenase flavoprotein subunit: ABW99_10165; succinate dehydrogenase iron-sulfur subunit: ABW99_04650, ABW99_10160; succinate dehydrogenase cytochrome b subunit: ABW99_10175; succinate dehydrogenase membrane anchor subunit: ABW99_10170; succinate dehydrogenase flavoprotein subunit: ABW99_10945; succinate dehydrogenase iron-sulfur subunit: ABW99_10905; succinate dehydrogenase subunit C: ABW99_10910; succinate dehydrogenase subunit D: ABW99_10915.
Ubiquinone + NADH + H+ => Ubiquinol + NAD+. Ubiquinone + NADH + H+ + 4 H+ <=> Ubiquinol + NAD+ + 4 H+ (R11945, EC 7.1.1.2). Catalysed by NADH-quinone oxidoreductase subunit A: ABW99_10360; NADH-quinone oxidoreductase subunit B: ABW99_10355; NADH-quinone oxidoreductase subunit C: ABW99_10350; NADH-quinone oxidoreductase subunit D: ABW99_10345; NADH-quinone oxidoreductase subunit E: ABW99_10340; NADH-quinone oxidoreductase subunit F: ABW99_10335; NADH-quinone oxidoreductase subunit G: ABW99_10330; NADH-quinone oxidoreductase subunit H: ABW99_10325; NADH-quinone oxidoreductase subunit I: ABW99_10320; NADH-quinone oxidoreductase subunit J: ABW99_10315; NADH-quinone oxidoreductase subunit K: ABW99_10310; NADH-quinone oxidoreductase subunit L: ABW99_10305; NADH-quinone oxidoreductase subunit M: ABW99_10300; NADH-quinone oxidoreductase subunit N: ABW99_10295.

[Other genes on the map]
ABW99_10580: pyridine nucleotide-disulfide oxidoreductase [K03885; EC 1.6.5.9]
ABW99_18475: ubiquinol-cytochrome c reductase iron-sulfur subunit [K00411; EC 7.1.1.8]
ABW99_18480: cytochrome B [K00412]
ABW99_18485: cytochrome C [K00413]
ABW99_14470: protoheme IX farnesyltransferase [K02257; EC 2.5.1.141]
ABW99_00140: cytochrome o ubiquinol oxidase subunit IV [K02300]
ABW99_00840: cytochrome o ubiquinol oxidase subunit IV [K02300]
ABW99_14495: MFS transporter [K02276; EC 7.1.1.9]
ABW99_14510: cytochrome c oxidase subunit I [K02274; EC 7.1.1.9]
ABW99_14515: cytochrome c oxidase subunit II [K02275; EC 7.1.1.9]
ABW99_14505: cytochrome c oxidase assembly protein [K02258]
ABW99_14475: cytochrome C oxidase subunit I [K02259; EC 1.17.99.9]
ABW99_00145: cytochrome o ubiquinol oxidase subunit III [K02299]
ABW99_00835: cytochrome o ubiquinol oxidase subunit III [K02299]
ABW99_00150: cytochrome o ubiquinol oxidase subunit I [K02298; EC 7.1.1.3]
ABW99_00830: cytochrome o ubiquinol oxidase subunit I [K02298; EC 7.1.1.3]
ABW99_00155: ubiquinol oxidase subunit II [K02297; EC 7.1.1.3]
ABW99_04710: cytochrome d terminal oxidase subunit 1 [K00425; EC 7.1.1.7]
ABW99_05430: hypothetical protein [K00425; EC 7.1.1.7]
ABW99_14455: cytochrome d terminal oxidase subunit 1 [K00425; EC 7.1.1.7]
ABW99_04705: cytochrome d ubiquinol oxidase subunit II [K00426; EC 7.1.1.7]
ABW99_05425: cytochrome d ubiquinol oxidase subunit II [K00426; EC 7.1.1.7]
ABW99_14460: cytochrome d ubiquinol oxidase subunit II [K00426; EC 7.1.1.7]
ABW99_21015: cyd operon protein YbgT [K00424; EC 7.1.1.7]
ABW99_17735: cytochrome C [K08738]
ABW99_07080: F0F1 ATP synthase subunit alpha [K02111; EC 7.1.2.2, 7.2.2.1]
ABW99_17200: F0F1 ATP synthase subunit alpha [K02111; EC 7.1.2.2, 7.2.2.1]
ABW99_07115: F0F1 ATP synthase subunit beta [K02112; EC 7.1.2.2, 7.2.2.1]
ABW99_17210: F0F1 ATP synthase subunit beta [K02112; EC 7.1.2.2, 7.2.2.1]
ABW99_07075: hypothetical protein [K02115]
ABW99_17205: F0F1 ATP synthase subunit gamma [K02115]
ABW99_17195: F0F1 ATP synthase subunit delta [K02113]
ABW99_06280: F0F1 ATP synthase subunit epsilon [K02114]
ABW99_07110: F0F1 ATP synthase subunit epsilon [K02114]
ABW99_17215: F0F1 ATP synthase subunit epsilon [K02114]
ABW99_07095: ATP synthase F0 subunit A [K02108]
ABW99_17180: F0F1 ATP synthase subunit A [K02108]
ABW99_07085: F0F1 ATP synthase subunit B [K02109]
ABW99_17190: F0F1 ATP synthase subunit B [K02109]
ABW99_07090: ATP synthase F0 subunit C [K02110]
ABW99_17185: F0F1 ATP synthase subunit C [K02110]
ABW99_04605: plasma-membrane proton-efflux P-type ATPase [K01535; EC 7.1.2.1]
ABW99_07255: plasma-membrane proton-efflux P-type ATPase [K01535; EC 7.1.2.1]
ABW99_02030: inorganic pyrophosphatase [K01507; EC 3.6.1.1]
ABW99_11280: RNA degradosome polyphosphate kinase [K00937; EC 2.7.4.1]

This pathway is Oxidative phosphorylation - Pandoraea thiooxydans.
KEGG pathway ptx00190
Class: Metabolism > Energy metabolism

[Modules complete in this genome]
Fumarate reductase, prokaryotes (M00150)
Cytochrome bd ubiquinol oxidase (M00153)
NADH:quinone oxidoreductase, prokaryotes (M00144)
Succinate dehydrogenase, prokaryotes (M00149)
Cytochrome bc1 complex respiratory unit (M00151)
Cytochrome c oxidase, prokaryotes (M00155)
Cytochrome o ubiquinol oxidase (M00417)
F-type ATPase, prokaryotes and chloroplasts (M00157)
